Organism: Mola mola. Proteins placed by automatic annotation (unreviewed entries).

Sub-pathway: 5-amino-1-(5-phospho-D-ribosyl)imidazole from N(2)-formyl-N(1)-(5-phospho-D-ribosyl)glycinamide
Step 2 of 2: phosphoribosylformylglycinamidine cyclo-ligase (EC 6.3.3.1); phosphoribosylamine--glycine ligase (EC 6.3.4.13); phosphoribosylglycinamide formyltransferase 1 (EC 2.1.2.2). Genes: ENSMMOG00000010263.1 (A0A3Q3WVM4)
  2-formamido-N(1)-(5-O-phospho-beta-D-ribosyl)acetamidine + ATP = 5-amino-1-(5-phospho-beta-D-ribosyl)imidazole + ADP + phosphate + H(+) [RHEA:23032]
  5-phospho-beta-D-ribosylamine + glycine + ATP = N(1)-(5-phospho-beta-D-ribosyl)glycinamide + ADP + phosphate + H(+) [RHEA:17453]
  N(1)-(5-phospho-beta-D-ribosyl)glycinamide + (6R)-10-formyltetrahydrofolate = N(2)-formyl-N(1)-(5-phospho-beta-D-ribosyl)glycinamide + (6S)-5,6,7,8-tetrahydrofolate + H(+) [RHEA:15053]

Sub-pathway: 5-amino-1-(5-phospho-D-ribosyl)imidazole-4-carboxamide from 5-amino-1-(5-phospho-D-ribosyl)imidazole-4-carboxylate
Step 2 of 2: adenylosuccinate lyase (EC 4.3.2.2). Genes: ENSMMOG00000001716.1 (A0A3Q3VN45)
  N(6)-(1,2-dicarboxyethyl)-AMP = fumarate + AMP [RHEA:16853]
  (2S)-2-[5-amino-1-(5-phospho-beta-D-ribosyl)imidazole-4-carboxamido]succinate = 5-amino-1-(5-phospho-beta-D-ribosyl)imidazole-4-carboxamide + fumarate [RHEA:23920]

Sub-pathway: IMP from 5-formamido-1-(5-phospho-D-ribosyl)imidazole-4-carboxamide
Step 1 of 1: IMP cyclohydrolase (EC 3.5.4.10); phosphoribosylaminoimidazolecarboxamide formyltransferase (EC 2.1.2.3). Genes: ENSMMOG00000018445.1 (A0A3Q3X0D6)
  IMP + H2O = 5-formamido-1-(5-phospho-D-ribosyl)imidazole-4-carboxamide [RHEA:18445]
  (6R)-10-formyltetrahydrofolate + 5-amino-1-(5-phospho-beta-D-ribosyl)imidazole-4-carboxamide = 5-formamido-1-(5-phospho-D-ribosyl)imidazole-4-carboxamide + (6S)-5,6,7,8-tetrahydrofolate [RHEA:22192]
  10-formyldihydrofolate + 5-amino-1-(5-phospho-beta-D-ribosyl)imidazole-4-carboxamide = 5-formamido-1-(5-phospho-D-ribosyl)imidazole-4-carboxamide + 7,8-dihydrofolate [RHEA:59144]

Sub-pathway: N(1)-(5-phospho-D-ribosyl)glycinamide from 5-phospho-alpha-D-ribose 1-diphosphate
Step 1 of 2: amidophosphoribosyltransferase (EC 2.4.2.14). Genes: ENSMMOG00000006658.1 (A0A3Q3W3F3)
  5-phospho-beta-D-ribosylamine + L-glutamate + diphosphate = 5-phospho-alpha-D-ribose 1-diphosphate + L-glutamine + H2O [RHEA:14905]

Not placed at a step:
Other members. Genes: ENSMMOG00000001943.1 (A0A3Q3VLS9), ENSMMOG00000006668.1 (A0A3Q3VYZ8)

Pathway: IMP biosynthesis via de novo pathway (purine metabolism) in Mola mola.
